Organism: Aquilegia oxysepala
Source: MapMan bin assignment (PLAZA 5.0)

Genes assigned to this bin (1):
- Aqoxy5G02652

MapMan bin: Cell cycle organisation > mitosis and meiosis > meiotic recombination > meiotic crossover > RTR Holliday junction dissolution complex > helicase component RecQ4A
Identifier: 13.3.5.5.3.1
Parent bin: Cell cycle organisation > mitosis and meiosis > meiotic recombination > meiotic crossover > RTR Holliday junction dissolution complex
